MapMan bin: Solute transport > carrier-mediated transport > OPT family
Species: Triticum turgidum
Database: MapMan bin assignment (PLAZA 5.0)
Identifier: 24.2.10
Parent bin: Solute transport > carrier-mediated transport
Child terms with annotated genes: Solute transport > carrier-mediated transport > OPT family > iron chelator transporter (YSL) (44); Solute transport > carrier-mediated transport > OPT family > oligopeptide transporter (OPT) (19)

Solute transport > carrier-mediated transport > OPT family > iron chelator transporter (YSL) (44):
TRITD1Av1G066930, TRITD1Av1G220840, TRITD1Bv1G081600, TRITD1Bv1G218420, TRITD2Av1G019540, TRITD2Av1G170470, TRITD2Av1G170490, TRITD2Av1G223570, TRITD2Av1G223770, TRITD2Av1G230310, TRITD2Av1G230340, TRITD2Av1G230510, TRITD2Av1G248660, TRITD2Av1G265960, TRITD2Av1G286090, TRITD2Bv1G025740, TRITD2Bv1G025770, TRITD2Bv1G141620, TRITD2Bv1G185740, TRITD2Bv1G186100, TRITD2Bv1G186130, TRITD2Bv1G186140, TRITD2Bv1G192070, TRITD2Bv1G192100, TRITD2Bv1G192790,
TRITD2Bv1G210950, TRITD2Bv1G254390, TRITD3Av1G069820, TRITD3Av1G214090, TRITD3Bv1G074740, TRITD3Bv1G197360, TRITD5Av1G222150, TRITD5Av1G250190, TRITD6Av1G008300, TRITD6Av1G008360, TRITD6Av1G140060, TRITD6Av1G140170, TRITD6Av1G154580, TRITD6Av1G154680, TRITD6Bv1G012840, TRITD6Bv1G137020, TRITD6Bv1G140520, TRITD6Bv1G140530, TRITD7Av1G226870

Solute transport > carrier-mediated transport > OPT family > oligopeptide transporter (OPT) (19):
TRITD1Av1G216730, TRITD1Bv1G205440, TRITD1Bv1G205480, TRITD2Av1G254370, TRITD2Av1G295340, TRITD2Bv1G216840, TRITD5Av1G050470, TRITD5Av1G159000, TRITD5Av1G204300, TRITD5Bv1G046490, TRITD5Bv1G148340, TRITD5Bv1G200170, TRITD6Av1G169440, TRITD6Bv1G041840, TRITD6Bv1G132500, TRITD6Bv1G155360, TRITD6Bv1G155370, TRITD7Av1G012990, TRITD7Bv1G001240
